Organism: Aquilegia oxysepala
Source: MapMan bin assignment (PLAZA 5.0)

Subunit 1 (2):
Aqoxy7G04198, Aqoxy6G01013

Subunit 2 (1):
Aqoxy5G02323

MapMan bin: RNA biosynthesis > DNA-dependent RNA polymerase (Pol) complexes > Pol V catalytic components
Identifier: 15.1.5
Parent bin: RNA biosynthesis > DNA-dependent RNA polymerase (Pol) complexes
Child terms with annotated genes: RNA biosynthesis > DNA-dependent RNA polymerase (Pol) complexes > Pol V catalytic components > subunit 1 (2); RNA biosynthesis > DNA-dependent RNA polymerase (Pol) complexes > Pol V catalytic components > subunit 2 (1)
